Organism: Hanseniaspora guilliermondii. Proteins placed by automatic annotation (unreviewed entries).

Sub-pathway: D-ribose 5-phosphate from beta-D-ribopyranose
Step 2 of 2: ribokinase (EC 2.7.1.15). Genes: RBK1 (HGUI_01175, A0A1L0CVZ7)
  D-ribose + ATP = D-ribose 5-phosphate + ADP + H(+) [RHEA:13697]

Pathway: D-ribose degradation (carbohydrate metabolism) in Hanseniaspora guilliermondii.
